# Glycolysis / Gluconeogenesis - Chlamydia avium
KEGG pathway cav00010
Organism: Chlamydia avium (Prokaryotes > Bacteria > Chlamydiota > Chlamydia)
Derived from the reference map by orthology, which does not show that the pathway is active here.
Class: Metabolism > Carbohydrate metabolism

Glycolysis, core module involving three-carbon compounds (module M00002, complete in this genome):
1. Glycerone phosphate <=> D-Glyceraldehyde 3-phosphate. D-Glyceraldehyde 3-phosphate <=> Glycerone phosphate (R01015, EC 5.3.1.1). Catalysed by triosephosphate isomerase (TIM): tpiA (M832_01290).
2. D-Glyceraldehyde 3-phosphate <=> 3-Phospho-D-glyceroyl phosphate. D-Glyceraldehyde 3-phosphate + Orthophosphate + NAD+ <=> 3-Phospho-D-glyceroyl phosphate + NADH + H+ (R01061, EC 1.2.1.12). Catalysed by glyceraldehyde 3-phosphate dehydrogenase (phosphorylating): gap (M832_09180).
3. 3-Phospho-D-glyceroyl phosphate <=> 3-Phospho-D-glycerate. ATP + 3-Phospho-D-glycerate <=> ADP + 3-Phospho-D-glyceroyl phosphate (R01512, EC 2.7.2.3). Catalysed by phosphoglycerate kinase: pgk (M832_08630).
4. 3-Phospho-D-glycerate <=> 2-Phospho-D-glycerate. 2-Phospho-D-glycerate <=> 3-Phospho-D-glycerate (R01518, EC 5.4.2.11). Catalysed by 2,3-bisphosphoglycerate-dependent phosphoglycerate mutase: gpmA (M832_06830).
5. 2-Phospho-D-glycerate <=> Phosphoenolpyruvate. 2-Phospho-D-glycerate <=> Phosphoenolpyruvate + H2O (R00658, EC 4.2.1.11). Catalysed by enolase 1/2/3: eno (M832_07460).
6. Phosphoenolpyruvate => Pyruvate. ATP + Pyruvate <=> ADP + Phosphoenolpyruvate (R00200, EC 2.7.1.40). Catalysed by pyruvate kinase: pyk (M832_04480).

Pyruvate oxidation, pyruvate => acetyl-CoA (module M00307, complete in this genome):
1. Pyruvate + Thiamin diphosphate => 2-(alpha-Hydroxyethyl)thiamine diphosphate. Pyruvate + Thiamin diphosphate <=> 2-(alpha-Hydroxyethyl)thiamine diphosphate + CO2 (R00014, EC 1.2.4.1). Catalysed by pyruvate dehydrogenase E1 component subunit alpha: pdhA (M832_02900); pyruvate dehydrogenase E1 component subunit beta: pdhB (M832_02890).
2. 2-(alpha-Hydroxyethyl)thiamine diphosphate + Enzyme N6-(lipoyl)lysine <=> [Dihydrolipoyllysine-residue acetyltransferase] S-acetyldihydrolipoyllysine + Thiamin diphosphate (R03270, EC 1.2.4.1). Catalysed by pyruvate dehydrogenase E1 component subunit alpha: pdhA; pyruvate dehydrogenase E1 component subunit beta: pdhB.
3. [Dihydrolipoyllysine-residue acetyltransferase] S-acetyldihydrolipoyllysine <=> Acetyl-CoA + Enzyme N6-(dihydrolipoyl)lysine. Acetyl-CoA + Enzyme N6-(dihydrolipoyl)lysine <=> CoA + [Dihydrolipoyllysine-residue acetyltransferase] S-acetyldihydrolipoyllysine (R02569, EC 2.3.1.12). Catalysed by pyruvate dehydrogenase E2 component (dihydrolipoyllysine-residue acetyltransferase): pdhC (M832_02880).
* Alternative to steps 1-3: Pyruvate => Acetyl-CoA. Pyruvate + CoA + NAD+ <=> Acetyl-CoA + CO2 + NADH + H+ (R00209, EC 1.2.1.104). Catalysed by pyruvate dehydrogenase E1 component subunit alpha: pdhA; pyruvate dehydrogenase E1 component subunit beta: pdhB; dihydrolipoyl dehydrogenase: lpdA (M832_07150); pyruvate dehydrogenase E2 component (dihydrolipoyllysine-residue acetyltransferase): pdhC.
4. Enzyme N6-(dihydrolipoyl)lysine <=> Enzyme N6-(lipoyl)lysine. Enzyme N6-(dihydrolipoyl)lysine + NAD+ <=> Enzyme N6-(lipoyl)lysine + NADH + H+ (R07618, EC 1.8.1.4). Catalysed by dihydrolipoyl dehydrogenase: lpdA.

Glycolysis (Embden-Meyerhof pathway), glucose => pyruvate (module M00001, partly present):
1. alpha-D-Glucose => alpha-D-Glucose 6-phosphate. Reaction R01786 or R02189 or R09085. No gene is listed for this step.
2. alpha-D-Glucose 6-phosphate <=> D-Fructose 6-phosphate (R13199, EC 5.3.1.9). Catalysed by glucose-6-phosphate isomerase: pgi (M832_05050).
3. D-Fructose 6-phosphate => D-Fructose 1,6-bisphosphate. ATP + D-Fructose 6-phosphate <=> ADP + D-Fructose 1,6-bisphosphate (R00756, EC 2.7.1.11). Catalysed by 6-phosphofructokinase 1: pfp-BETA1 (M832_03890).
4. D-Fructose 1,6-bisphosphate <=> Glycerone phosphate + D-Glyceraldehyde 3-phosphate (R01068, EC 4.1.2.13). Catalysed by fructose-bisphosphate aldolase, class I: fbaB (M832_03150).
5. Glycerone phosphate <=> D-Glyceraldehyde 3-phosphate. Reaction R01015 (tpiA), as in step 1 of module M00002.
6. D-Glyceraldehyde 3-phosphate <=> 3-Phospho-D-glyceroyl phosphate. Reaction R01061 (gap), as in step 2 of module M00002.
7. 3-Phospho-D-glyceroyl phosphate <=> 3-Phospho-D-glycerate. Reaction R01512 (pgk), as in step 3 of module M00002.
8. 3-Phospho-D-glycerate <=> 2-Phospho-D-glycerate. Reaction R01518 (gpmA), as in step 4 of module M00002.
9. 2-Phospho-D-glycerate <=> Phosphoenolpyruvate. Reaction R00658 (eno), as in step 5 of module M00002.
10. Phosphoenolpyruvate => Pyruvate. Reaction R00200 (pyk), as in step 6 of module M00002.

Gluconeogenesis, oxaloacetate => fructose-6P (module M00003, partly present):
1. Oxaloacetate => Phosphoenolpyruvate. GTP + Oxaloacetate <=> GDP + Phosphoenolpyruvate + CO2 (R00431, EC 4.1.1.32). Catalysed by phosphoenolpyruvate carboxykinase (GTP): pckG (M832_06960). Alternatively: ITP + Oxaloacetate <=> IDP + Phosphoenolpyruvate + CO2 (R00726, EC 4.1.1.32). Catalysed by phosphoenolpyruvate carboxykinase (GTP): pckG.
2. Phosphoenolpyruvate <=> 2-Phospho-D-glycerate. Reaction R00658 (eno), as in step 5 of module M00002.
3. 2-Phospho-D-glycerate <=> 3-Phospho-D-glycerate. Reaction R01518 (gpmA), as in step 4 of module M00002.
4. 3-Phospho-D-glycerate <=> 3-Phospho-D-glyceroyl phosphate. Reaction R01512 (pgk), as in step 3 of module M00002.
5. 3-Phospho-D-glyceroyl phosphate <=> D-Glyceraldehyde 3-phosphate. Reaction R01061 (gap), as in step 2 of module M00002.
6. D-Glyceraldehyde 3-phosphate <=> Glycerone phosphate. Reaction R01015 (tpiA), as in step 1 of module M00002.
7. Glycerone phosphate + D-Glyceraldehyde 3-phosphate <=> D-Fructose 1,6-bisphosphate. Reaction R01068 (fbaB), as in step 4 of module M00001.
8. D-Fructose 1,6-bisphosphate => D-Fructose 6-phosphate. Reaction R00762. No gene is listed for this step.

Further reactions:
* alpha-D-Glucose 6-phosphate <=> beta-D-Glucose 6-phosphate (R02739, EC 5.3.1.9). Catalysed by glucose-6-phosphate isomerase: pgi.
* alpha-D-Glucose 6-phosphate <=> beta-D-Fructose 6-phosphate (R02740, EC 5.3.1.9). Catalysed by glucose-6-phosphate isomerase: pgi.
* D-Fructose 6-phosphate <=> D-Fructose 1,6-bisphosphate. Diphosphate + D-Fructose 6-phosphate <=> Orthophosphate + D-Fructose 1,6-bisphosphate (R00764, EC 2.7.1.90). Catalysed by diphosphate-dependent phosphofructokinase: pfp-BETA2 (M832_03910).

Modules complete in this genome:
* Glycolysis, core module involving three-carbon compounds (M00002)
* Pyruvate oxidation, pyruvate => acetyl-CoA (M00307)
